A KEGG organism pathway
Organism: Opisthocomus hoazin (hoatzin) (Eukaryotes > Animals > Birds > other Neoaves)
Projected from a reference pathway through KEGG orthologs, so not all of it need apply to this organism.

Reaction sequence 1
Step 1: Lactosylceramide => Lc3Cer. UDP-N-acetyl-D-glucosamine + Lactosylceramide <=> UDP + Lc3Cer (R05971, EC 2.4.1.206). Catalysed by beta-1,3-N-acetylglucosaminyltransferase 5: B3GNT5 (104336000).
Step 2: Lc3Cer => Lc4Cer. UDP-D-galactose + Lc3Cer <=> UDP + Lc4Cer (R06006, EC 2.4.1.86). Catalysed by beta-1,3-galactosyltransferase 5: B3GALT5 (104327760); beta-1,3-galactosyltransferase 1: B3GALT1 (104328992); beta-1,3-galactosyltransferase 2: B3GALT2 (104333732).

Further reactions
  Lc3Cer => Paragloboside. UDP-D-galactose + Lc3Cer <=> UDP + Paragloboside (R05977, EC 2.4.1.275, 2.4.1.-). Catalysed by beta-1,4-galactosyltransferase 1: B4GALT1 (104338458); beta-1,4-galactosyltransferase 2: B4GALT2 (104338853); beta-1,4-galactosyltransferase 3: B4GALT3 (104328250); beta-1,4-galactosyltransferase 4: B4GALT4 (104328249).
  Lc4Cer => 3'-isoLM1. CMP-N-acetylneuraminate + Lc4Cer <=> CMP + 3'-isoLM1 (R06153, EC 2.4.3.6). Catalysed by N-acetyllactosaminide alpha-2,3-sialyltransferase (sialyltransferase 6): ST3GAL3 (104338856); beta-galactoside alpha-2,3-sialyltransferase (sialyltransferase 4C): ST3GAL4 (104335815).
  3'-isoLM1 => Fuc-3'-isoLM1. GDP-L-fucose + 3'-isoLM1 <=> GDP + Fuc-3'-isoLM1 (R06165, EC 2.4.1.65). Catalysed by galactoside 3(4)-fucosyltransferase 3: 104330851.
  Lc4Cer => Fuc-Lc4Cer. GDP-L-fucose + Lc4Cer <=> GDP + Fuc-Lc4Cer (R06155, EC 2.4.1.65). Catalysed by galactoside 3(4)-fucosyltransferase 3: 104330851.
  IV2Fuc-Lc4Cer => IV2Fuc,III4Fuc-Lc4Cer. GDP-L-fucose + IV2Fuc-Lc4Cer <=> GDP + IV2Fuc,III4Fuc-Lc4Cer (R06163, EC 2.4.1.65). Catalysed by galactoside 3(4)-fucosyltransferase 3: 104330851.
  Type IA glycolipid => ALeb glycolipid. GDP-L-fucose + Type IA glycolipid <=> GDP + ALeb glycolipid (R06162, EC 2.4.1.65). Catalysed by galactoside 3(4)-fucosyltransferase 3: 104330851.
  Type IB glycolipid => BLeb glycolipid. GDP-L-fucose + Type IB glycolipid <=> GDP + BLeb glycolipid (R06164, EC 2.4.1.65). Catalysed by galactoside 3(4)-fucosyltransferase 3: 104330851.
  Paragloboside => nLc5Cer. UDP-N-acetyl-D-glucosamine + Paragloboside <=> UDP + nLc5Cer (R05975, EC 2.4.1.149). Catalysed by N-acetyllactosaminide beta-1,3-N-acetylglucosaminyltransferase: B3GNT2 (104329664).
  nLc5Cer => nLc6Cer. UDP-D-galactose + nLc5Cer <=> UDP + nLc6Cer (R06033, EC 2.4.1.-). Catalysed by beta-1,4-galactosyltransferase 1: B4GALT1; beta-1,4-galactosyltransferase 3: B4GALT3; beta-1,4-galactosyltransferase 4: B4GALT4.
  nLc6Cer => nLc7Cer. UDP-N-acetyl-D-glucosamine + nLc6Cer <=> UDP + nLc7Cer (R05974, EC 2.4.1.149). Catalysed by N-acetyllactosaminide beta-1,3-N-acetylglucosaminyltransferase: B3GNT2.
  VI2Fuc-nLc6 => (Gal)3 (Glc)1 (GlcNAc)2 (LFuc)2 (Cer)1. GDP-L-fucose + VI2Fuc-nLc6 <=> GDP + G00081 (R06076, EC 2.4.1.152, 2.4.1.65). Catalysed by galactoside 3(4)-fucosyltransferase 3: 104330851; 4-galactosyl-N-acetylglucosaminide 3-alpha-L-fucosyltransferase: FUT9 (104337441).
  (Gal)3 (Glc)1 (GlcNAc)2 (LFuc)2 (Cer)1 => Trifucosyl Lewis y. GDP-L-fucose + G00081 <=> GDP + Trifucosyl Lewis y (R06227, EC 2.4.1.152, 2.4.1.65). Catalysed by galactoside 3(4)-fucosyltransferase 3: 104330851; 4-galactosyl-N-acetylglucosaminide 3-alpha-L-fucosyltransferase: FUT9.
  nLc6Cer => VI3NeuAc-nLc6Cer. CMP-N-acetylneuraminate + nLc6Cer <=> CMP + VI3NeuAc-nLc6Cer (R06037, EC 2.4.3.6). Catalysed by N-acetyllactosaminide alpha-2,3-sialyltransferase (sialyltransferase 10): ST3GAL6 (104333882).
  nLc6Cer => V3Fuc-nLc6Cer. GDP-L-fucose + nLc6Cer <=> GDP + V3Fuc-nLc6Cer (R06038, EC 2.4.1.152, 2.4.1.65). Catalysed by galactoside 3(4)-fucosyltransferase 3: 104330851; 4-galactosyl-N-acetylglucosaminide 3-alpha-L-fucosyltransferase: FUT9.
  V3Fuc-nLc6Cer => V3Fuc,III3Fuc-nLc6Cer. GDP-L-fucose + V3Fuc-nLc6Cer <=> GDP + V3Fuc,III3Fuc-nLc6Cer (R06221, EC 2.4.1.152, 2.4.1.65). Catalysed by galactoside 3(4)-fucosyltransferase 3: 104330851; 4-galactosyl-N-acetylglucosaminide 3-alpha-L-fucosyltransferase: FUT9.
  nLc6Cer => (Gal)3 (Glc)1 (GlcNAc)3 (Cer)1. UDP-N-acetyl-D-glucosamine + nLc6Cer <=> UDP + G00077 (R06189, EC 2.4.1.150). Catalysed by N-acetyllactosaminide beta-1,6-N-acetylglucosaminyltransferase: GCNT2 (104326807).
  nLc6Cer => III3Fuc-nLc6Cer. GDP-L-fucose + nLc6Cer <=> GDP + III3Fuc-nLc6Cer (R06230, EC 2.4.1.152, 2.4.1.65). Catalysed by galactoside 3(4)-fucosyltransferase 3: 104330851; 4-galactosyl-N-acetylglucosaminide 3-alpha-L-fucosyltransferase: FUT9.
  Type II B antigen => III3,IV2Fuca,IV3Gala-nLc4-Cer. Type II B antigen + GDP-L-fucose <=> III3,IV2Fuca,IV3Gala-nLc4-Cer + GDP (R13174, EC 2.4.1.65). Catalysed by galactoside 3(4)-fucosyltransferase 3: 104330851.
  IV2Fuc-nLc4Cer => III3,IV2Fuc-nLc4Cer. GDP-L-fucose + IV2Fuc-nLc4Cer <=> GDP + III3,IV2Fuc-nLc4Cer (R06095, EC 2.4.1.152, 2.4.1.65). Catalysed by galactoside 3(4)-fucosyltransferase 3: 104330851; 4-galactosyl-N-acetylglucosaminide 3-alpha-L-fucosyltransferase: FUT9.
  Type II A antigen => III3,IV2Fuca,IV3GalNAca-nLc4-Cer. Type II A antigen + GDP-L-fucose <=> III3,IV2Fuca,IV3GalNAca-nLc4-Cer + GDP (R13173, EC 2.4.1.65). Catalysed by galactoside 3(4)-fucosyltransferase 3: 104330851.
  Paragloboside => III3Fuc-nLc4Cer. GDP-L-fucose + Paragloboside <=> GDP + III3Fuc-nLc4Cer (R06025, EC 2.4.1.152, 2.4.1.65). Catalysed by galactoside 3(4)-fucosyltransferase 3: 104330851; 4-galactosyl-N-acetylglucosaminide 3-alpha-L-fucosyltransferase: FUT9.
  Paragloboside => Sialyl-3-paragloboside. CMP-N-acetylneuraminate + Paragloboside <=> CMP + Sialyl-3-paragloboside (R06026, EC 2.4.3.6). Catalysed by N-acetyllactosaminide alpha-2,3-sialyltransferase (sialyltransferase 10): ST3GAL6.
  Sialyl-3-paragloboside => 3',8'-LD1. CMP-N-acetylneuraminate + Sialyl-3-paragloboside <=> CMP + 3',8'-LD1 (R06032, EC 2.4.3.8). Catalysed by alpha-N-acetylneuraminate alpha-2,8-sialyltransferase (sialyltransferase 8A): ST8SIA1 (104327191).
  Sialyl-3-paragloboside => IV3NeuAc,III3Fuc-nLc4Cer. GDP-L-fucose + Sialyl-3-paragloboside <=> GDP + IV3NeuAc,III3Fuc-nLc4Cer (R06075, EC 2.4.1.65). Catalysed by galactoside 3(4)-fucosyltransferase 3: 104330851.
  Paragloboside => IV4Gala-nLc4-Cer. UDP-D-galactose + Paragloboside <=> UDP + IV4Gala-nLc4-Cer (R11375, EC 2.4.1.228). Catalysed by lactosylceramide 4-alpha-galactosyltransferase: A4GALT (104335254).
  Paragloboside => PX2. UDP-N-acetyl-D-galactosamine + Paragloboside <=> UDP + PX2 (R11378, EC 2.4.1.79). Catalysed by galactosylgalactosylglucosylceramide beta-D-acetylgalactosaminyltransferase: B3GALNT1 (104334441).
  nLc8Cer => (Gal)4 (Glc)1 (GlcNAc)3 (LFuc)1 (Cer)1. GDP-L-fucose + nLc8Cer <=> GDP + G00084 (R06039, EC 2.4.1.152, 2.4.1.65). Catalysed by galactoside 3(4)-fucosyltransferase 3: 104330851; 4-galactosyl-N-acetylglucosaminide 3-alpha-L-fucosyltransferase: FUT9.
  (Gal)4 (Glc)1 (GlcNAc)3 (LFuc)1 (Cer)1 => (Gal)4 (Glc)1 (GlcNAc)3 (LFuc)2 (Cer)1. GDP-L-fucose + G00084 <=> GDP + G00085 (R06222, EC 2.4.1.152, 2.4.1.65). Catalysed by galactoside 3(4)-fucosyltransferase 3: 104330851; 4-galactosyl-N-acetylglucosaminide 3-alpha-L-fucosyltransferase: FUT9.
  (Gal)4 (Glc)1 (GlcNAc)3 (LFuc)2 (Cer)1 => (Gal)4 (Glc)1 (GlcNAc)3 (LFuc)3 (Cer)1. GDP-L-fucose + G00085 <=> GDP + G00086 (R06224, EC 2.4.1.152, 2.4.1.65). Catalysed by galactoside 3(4)-fucosyltransferase 3: 104330851; 4-galactosyl-N-acetylglucosaminide 3-alpha-L-fucosyltransferase: FUT9.

This pathway is Glycosphingolipid biosynthesis - lacto and neolacto series - Opisthocomus hoazin (hoatzin).
KEGG pathway oha00601
Class: Metabolism > Glycan biosynthesis and metabolism

Modules complete in this genome
  Glycosphingolipid biosynthesis, lacto-series, LacCer => Lc4Cer (M00070)
  Glycosphingolipid biosynthesis, neolacto-series, LacCer => nLc4Cer (M00071)
